Gut microbiome atlas model msp_1873: Lysine biosynthesis
Organism: unclassified Clostridiales 2 (metagenomic species pangenome msp_1873)
12 reactions.
The model file names no subsystems; reactions are grouped by the subsystem or pathway that their identifiers have in BiGG, VMH, KEGG or MetaCyc, so a group may be only a fragment of its pathway.

1. 2-Hydroxybutane-1,2,4-tricarboxylate 2-oxoglutarate-lyase, EC 2.3.3.14, 4.1.3.21
   H2O + Acetyl-CoA + 2-Oxoglutarate => CoA + H+ + Homocitrate  (cytosol)

2. L-2-Aminoadipate:2-oxoglutarate aminotransferase, EC 2.6.1.39
   2-Oxoglutarate + L-2-Aminoadipate <=> L-Glutamate + 2-Oxoadipate  (cytosol)

3. Acetyl-L,L-diaminopimelate aminotransferase, EC 2.6.1.-
   2-Oxoglutarate + N-acetyl-LL-2,6-diaminopimelate <=> L-Glutamate + L-2-Acetamido-6-oxopimelate  (cytosol)

4. N-Succinyl-L-2,6-diaminoheptanedioate:2-ocoglytarate, EC 2.6.1.17
   2-Oxoglutarate + N-Succinyl-L-2,6-diaminopimelate <=> L-Glutamate + N-Succinyl-L-2-amino-6-oxopimelate  (cytosol)

5. Acetyl-CoA:L-2,3,4,5-tetrahydrodipicolinate N2-acetyltransferase, EC 2.3.1.89
   H2O + Acetyl-CoA + tetrahydrodipicolinate <=> CoA + L-2-Acetamido-6-oxopimelate  (cytosol)

6. N6-Acetyl-LL-2,6-diaminoheptanedioate amidohydrolase, EC 3.5.1.47
   H2O + N-acetyl-LL-2,6-diaminopimelate => Acetate + LL-2,6-Diaminopimelate  (cytosol)

7. LL-2,6-Diaminoheptanedioate 2-epimerase, EC 5.1.1.7
   LL-2,6-Diaminopimelate <=> meso-2,6-Diaminopimelate  (cytosol)

8. UDP-N-acetylmuramoyl-L-alanyl-D-glutamate:meso-2,6-, EC 6.3.2.13
   ATP + meso-2,6-Diaminopimelate + UDP-N-acetylmuramoyl-L-alanyl-D-glutamate => ADP + Phosphate + H+ + UDP-N-acetylmuramoyl-L-alanyl-D-gamma-glutamyl-meso-2-6-diaminopimelate  (cytosol)

9. UDP-N-acetylmuramoyl-L-alanyl-D-glutamyl-meso-2,6-, EC 6.3.2.10, 6.3.2.15
   ATP + Ala-Ala + UDP-N-acetylmuramoyl-L-alanyl-D-gamma-glutamyl-meso-2-6-diaminopimelate => ADP + Phosphate + H+ + UDP-N-acetylmuramoyl-L-alanyl-D-glutamyl-6-carboxy-L-lysyl-D-alanyl- D-alanine  (cytosol)

10. LL-2,6-diaminoheptanedioate:2-oxoglutarate aminotransferase, EC 2.6.1.83
   2-Oxoglutarate + LL-2,6-Diaminopimelate => H2O + L-Glutamate + H+ + tetrahydrodipicolinate  (cytosol)

11. 2,3,4,5-Tetrahydrodipicolinate:NAD+ oxidoreductase, EC 1.3.1.26
   NAD + tetrahydrodipicolinate <=> NADH + H+ + Dihydrodipicolinate  (cytosol)

12. 2,3,4,5-Tetrahydrodipicolinate:NADP+ oxidoreductase, EC 1.3.1.26
   NADP + tetrahydrodipicolinate <=> NADPH + H+ + Dihydrodipicolinate  (cytosol)